Path2Models BMID000000140771: Reactions with no subsystem (part 1 of 5)
Organism: Acinetobacter sp. (strain ADP1)
702 reactions and 531 genes.

1. Cystathionine L-homocysteine-lyase (deaminating) (MNXR14767_i), EC 4.4.1.8
   H2O + cystathionine <=> homocysteine zwitterion + NH4(+) + pyruvate  (intracellular)
   Genes: ACIAD_RS14610
   KEGG R01285

2. MNXR2930_i, EC 2.1.1.10
   H(+) + 2 L-methionine zwitterion <=> S-methyl-L-methionine zwitterion + homocysteine zwitterion  (intracellular)
   Genes: MetaCyc_GJVV_1347_MONOMER

3. (Z)-2-methylureidoacrylate peracid amidohydrolase (MNXR19133_i), EC 3.5.1.10, 3.5.1.110
   H(+) + H2O + (Z)-2-methyl-ureidoperacrylic acid <=> CO(2) + NH4(+) + (Z)-2-hydroxy-3-aminoperacrylic acid  (intracellular)
   Genes: MetaCyc_GJVV_469_MONOMER or MetaCyc_GJVV_2378_MONOMER
   KEGG R09950

4. (Z)-2-methylureidoacrylate-peracid amidohydrolase (MNXR19132_i), EC 3.5.1.-, 3.5.1.110
   H2O + (Z)-2-methyl-ureidoperacrylic acid <=> H(+) + (Z)-2-hydroxy-3-aminoperacrylic acid + carbamate  (intracellular)
   Genes: MetaCyc_GJVV_469_MONOMER or MetaCyc_GJVV_2378_MONOMER
   KEGG R09949

5. pyruvate:NAD+ 2-oxidoreductase (CoA-acetylating) (MNXR4132_i), EC 1.2.1.-, 1.2.1.51, 1.2.4.1, 1.8.1.4, 2.3.1.12
   CoA + pyruvate + NAD(+) <=> NADH(2-) + CO(2) + acetyl-CoA(4-)  (intracellular)
   Genes: ACIAD_RS04685 or ACIAD_RS04690 or ACIAD_RS04695 or lpdA or lpdA or ACIAD_RS14215 or ACIAD_RS15855 or aceE or MetaCyc_GJVV_3133_MONOMER
   KEGG R00209

6. Acetyl-CoA:carbon-dioxide ligase (ADP-forming) (MNXR48676_i), EC 6.4.1.2
   acetyl-CoA(4-) + Carboxybiotin-carboxyl-carrier protein <=> malonyl-CoA(5-) + Holo-[carboxylase]  (intracellular)
   Genes: accD or accC or accB or ACIAD_RS13715 or ACIAD_RS11430
   KEGG R04386

7. biotin-carboxyl-carrier-protein:carbon-dioxide ligase (ADP-forming) (MNXR48675_i), EC 6.3.4.14
   ATP + bicarbonate + Holo-[carboxylase] <=> Carboxybiotin-carboxyl-carrier protein + ADP + phosphate  (intracellular)
   Genes: accC or ACIAD_RS11430 or accD or accB or ACIAD_RS13715
   KEGG R04385

8. MNXR61847_i, EC 2.8.3.8
   acetate + a 2,3,4-saturated fatty acyl CoA <=> acetyl-CoA(4-) + fatty acid anion  (intracellular)
   Genes: MetaCyc_GJVV_2339_MONOMER or MetaCyc_GJVV_2340_MONOMER

9. Alkanal,reduced-FMN:oxygen oxidoreductase (1-hydroxylating, luminescing) (MNXR59497_i), EC 1.14.14.3
   2 H(+) + H2O + hnu + flavin mononucleotide + fatty acid anion <=> FMNH2 + aldehyde + dioxygen  (intracellular)
   Genes: MetaCyc_GJVV_1735_MONOMER
   KEGG R03536

10. aldehyde:NADP+ oxidoreductase (MNXR7114_i), EC 1.2.1.4, 1.2.1.5
   H2O + aldehyde + NADP(+) <=> 2 H(+) + NADPH + fatty acid anion  (intracellular)
   Genes: MetaCyc_GJVV_941_MONOMER or MetaCyc_GJVV_1492_MONOMER or MetaCyc_GJVV_3365_MONOMER
   KEGG R00634

11. Acyl-CoA hydrolase (MNXR10704_i), EC 3.1.2.18, 3.1.2.19, 3.1.2.20
   H2O + acyl-CoA <=> H(+) + CoA + fatty acid anion  (intracellular)
   Genes: MetaCyc_GJVV_326_MONOMER or MetaCyc_GJVV_3000_MONOMER
   KEGG R00383

12. 1,2-Diacyl-sn-glycerol acylhydrolase (MNXR59385_i), EC 3.1.1.-, 3.1.1.3
   H2O + 1,2-diacyl-sn-glycerol <=> H(+) + 2-acylglycerol + fatty acid anion  (intracellular)
   KEGG R02688

13. MNXR63184_i
   2-acylglycerol <=> a monoacylglycerol  (intracellular)

14. MNXR63220_i, EC 1.2.1.3
   H2O + fatty aldehyde + NAD(+) <=> H(+) + NADH(2-) + fatty acid anion  (intracellular)
   Genes: MetaCyc_GJVV_127_MONOMER or MetaCyc_GJVV_1912_MONOMER or MetaCyc_GJVV_2366_MONOMER

15. Monocarboxylic acid amide amidohydrolase (MNXR35946_i), EC 3.5.1.4
   H2O + monocarboxylic acid amide <=> H(+) + NH4(+) + fatty acid anion  (intracellular)
   Genes: MetaCyc_GJVV_1531_MONOMER
   KEGG R03909

16. Carboxylic-ester hydrolase (MNXR59173_i), EC 3.1.1.1
   H(+) + fatty acid anion + a primary alcohol <=> carboxylic ester + H2O  (intracellular)
   Genes: MetaCyc_GJVV_3376_MONOMER
   KEGG R00630

17. MNXR20390_i, EC 2.1.2.10
   a [glycine-cleavage complex H protein] N6-aminomethyldihydrolipoyl-L-lysine + (6S)-5,6,7,8-tetrahydrofolate <=> a [glycine-cleavage complex H protein] N6-dihydrolipoyl-L-lysine + NH4(+) + (6R)-5,10-methylenetetrahydrofolate  (intracellular)

18. MNXR23378_i, EC 1.8.1.4
   H(+) + NADH(2-) + a [glycine-cleavage complex H protein] N6-lipoyl-L-lysine <=> a [glycine-cleavage complex H protein] N6-dihydrolipoyl-L-lysine + NAD(+)  (intracellular)
   Genes: MetaCyc_GJVV_962_MONOMER or MetaCyc_GJVV_2665_MONOMER or MetaCyc_GJVV_2913_MONOMER

19. 2-Propyn-1-al:NAD+ oxidoreductase (MNXR15207_i), EC 1.2.1.3
   H2O + prop-2-ynal + NAD(+) <=> 2 H(+) + NADH(2-) + propynoate  (intracellular)
   Genes: ACIAD_RS07230 or exaC or tgnC
   KEGG R02940

20. 2-Oxoglutarate dehydrogenase complex (MNXR595_i), EC 1.2.1.52, 1.2.4.2, 1.8.1.4, 2.3.1.61
   CoA + 2-oxoglutarate + NAD(+) <=> NADH(2-) + CO(2) + succinyl-CoA(5-)  (intracellular)
   Genes: lpdA or lpdA or odhB or ACIAD_RS12985 or ACIAD_RS14215
   KEGG R08549

21. 2-oxoglutarate:[dihydrolipoyllysine-residue succinyltransferase]-lipoyllysine 2-oxidoreductase (decarboxylating, acceptor-succinylating) (MNXR48458_i), EC 1.2.4.2
   2 H(+) + 2-oxoglutarate + Enzyme N6-(lipoyl)lysine <=> CO(2) + [Dihydrolipoyllysine-residue succinyltransferase] S-succinyldihydrolipoyllysine  (intracellular)
   Genes: lpdA or lpdA or odhB or ACIAD_RS12985 or ACIAD_RS14215
   KEGG R01700

22. RXN-13158.c (MNXR5662_i), EC 1.1.1.85
   NAD(+) + (2R,3S)-3-isopropylmalate(2-) <=> NADH(2-) + CO(2) + 4-methyl-2-oxopentanoate  (intracellular)
   Genes: leuB or MetaCyc_GJVV_439_MONOMER
   KEGG R10052

23. MNXR24531_i, EC 2.3.1.41
   CoA + CO(2) + a 3-oxo-behenoyl-[acp] <=> icosanoyl-CoA(4-) + a malonyl-[acp]  (intracellular)
   Genes: MetaCyc_GJVV_541_MONOMER or MetaCyc_GJVV_544_MONOMER or MetaCyc_GJVV_829_MONOMER or MetaCyc_GJVV_1981_MONOMER

24. MNXR64047_i, EC 2.3.1.41
   a cis-delta13-C32:1-[acp] + a malonyl-[acp] <=> a cis-delta15-3-oxo-C34:1-[acp] + CO(2) + holo-[acyl-carrier protein]  (intracellular)
   Genes: MetaCyc_GJVV_541_MONOMER or MetaCyc_GJVV_544_MONOMER or MetaCyc_GJVV_829_MONOMER or MetaCyc_GJVV_1981_MONOMER

25. MNXR64051_i, EC 1.1.1.100
   H(+) + a cis-delta15-3-oxo-C34:1-[acp] + NADPH <=> a cis-delta15-3-hydroxyC34:1-[acp] + NADP(+)  (intracellular)
   Genes: MetaCyc_GJVV_44_MONOMER or MetaCyc_GJVV_543_MONOMER or MetaCyc_GJVV_821_MONOMER or MetaCyc_GJVV_933_MONOMER or MetaCyc_GJVV_1872_MONOMER

26. MNXR64017_i, EC 1.1.1.100
   H(+) + a cis,cis-delta15,33-3-oxo-C52:2-[acp] + NADPH <=> a cis,cis-delta15,33-3-hydroxy C52:2-[acp] + NADP(+)  (intracellular)
   Genes: MetaCyc_GJVV_44_MONOMER or MetaCyc_GJVV_543_MONOMER or MetaCyc_GJVV_821_MONOMER or MetaCyc_GJVV_933_MONOMER or MetaCyc_GJVV_1872_MONOMER

27. 2-dehydro-D-gluconate:NADP+ 2-oxidoreductase (MNXR1609_i), EC 1.1.1.274
   H(+) + NADPH + 2,5-didehydro-D-gluconate <=> NADP(+) + 2-dehydro-D-gluconate  (intracellular)
   Genes: MetaCyc_GJVV_3044_MONOMER or MetaCyc_GJVV_3344_MONOMER
   KEGG R05823

28. D-Gluconate:acceptor 2-oxidoreductase (MNXR56657_i), EC 1.1.99.3
   AH2 + 2-dehydro-D-gluconate <=> D-gluconate + an oxidized electron acceptor  (intracellular)
   KEGG R01742

29. succinate:acceptor oxidoreductase (MNXR56677_i), EC 1.3.99.1
   AH2 + fumarate(2-) <=> succinate(2-) + an oxidized electron acceptor  (intracellular)
   Genes: ACIAD_RS12990 or sdhA or sdhD or sdhC or MetaCyc_GJVV_2668_MONOMER or MetaCyc_GJVV_2670_MONOMER or MetaCyc_GJVV_2671_MONOMER
   KEGG R00412

30. MNXR58323_i, EC 1.14.19.-, 1.14.19.6
   2 H2O + linoleate + an oxidized electron acceptor <=> AH2 + oleate + dioxygen  (intracellular)
   Genes: MetaCyc_GJVV_588_MONOMER or MetaCyc_GJVV_1142_MONOMER

31. NADH:acceptor oxidoreductase (MNXR56309_i), EC 1.6.99.3, 1.6.99.5
   H(+) + NADH(2-) + an oxidized electron acceptor <=> AH2 + NAD(+)  (intracellular)
   Genes: MetaCyc_GJVV_684_MONOMER or MetaCyc_GJVV_3357_MONOMER
   KEGG R00281

32. MNXR62680_i, EC 1.3.99.-
   AH2 + (2E)-3-[(3aS,4S,5R,7aS)-5-hydroxy-7a-methyl-1-oxo-octahydro-1H-inden-4-yl]prop-2-enoyl-CoA <=> 5-hydroxy-3-[(3aS,4S,5R,7aS)-7a-methyl-1,5-dioxo-octahydro-1H-inden-4-yl]propanoyl-CoA + an oxidized electron acceptor  (intracellular)
   Genes: MetaCyc_GJVV_1727_MONOMER

33. MNXR22342_i, EC 1.1.1.145
   H(+) + NADPH + 3-[(3aS,4S,7aS)-7a-methyl-1,5-dioxo-octahydro-1H-inden-4-yl]propanoyl-CoA <=> 5-hydroxy-3-[(3aS,4S,5R,7aS)-7a-methyl-1,5-dioxo-octahydro-1H-inden-4-yl]propanoyl-CoA + NADP(+)  (intracellular)

34. MNXR11371_i, EC 1.1.1.274
   H(+) + ethyl-2-methylacetoacetate + NADPH <=> ethyl-(2R)-methyl-(3S)-hydroxybutanoate + NADP(+)  (intracellular)
   Genes: MetaCyc_GJVV_3044_MONOMER or MetaCyc_GJVV_3344_MONOMER

35. MNXR64012_i, EC 1.1.1.100
   H(+) + a cis-delta19-3-oxo-C38:1-[acp] + NADPH <=> a cis-delta19-3-hydroxyC38:1-[acp] + NADP(+)  (intracellular)
   Genes: MetaCyc_GJVV_44_MONOMER or MetaCyc_GJVV_543_MONOMER or MetaCyc_GJVV_821_MONOMER or MetaCyc_GJVV_933_MONOMER or MetaCyc_GJVV_1872_MONOMER

36. MNXR64011_i, EC 1.1.1.100
   H(+) + a cis,cis-delta13,31-3-oxo-C50:2-[acp] + NADPH <=> a cis,cis-delta13,31-3-hydroxy C50:2-[acp] + NADP(+)  (intracellular)
   Genes: MetaCyc_GJVV_44_MONOMER or MetaCyc_GJVV_543_MONOMER or MetaCyc_GJVV_821_MONOMER or MetaCyc_GJVV_933_MONOMER or MetaCyc_GJVV_1872_MONOMER

37. MNXR24130_i, EC 1.1.1.100
   H(+) + a 3-oxo-cis-Δ5-dodecenoyl-[acp] + NADPH <=> a 3R-hydroxy cis Δ5-dodecenoyl-[acp] + NADP(+)  (intracellular)
   Genes: MetaCyc_GJVV_44_MONOMER or MetaCyc_GJVV_543_MONOMER or MetaCyc_GJVV_821_MONOMER or MetaCyc_GJVV_933_MONOMER or MetaCyc_GJVV_1872_MONOMER

38. MNXR24131_i, EC 4.2.1.59
   a trans-Δ3-cis-Δ5-dodecenoyl-[acp] + H2O <=> a 3R-hydroxy cis Δ5-dodecenoyl-[acp]  (intracellular)
   Genes: MetaCyc_GJVV_1310_MONOMER

39. long-chain acyl-CoA:NADPH reductase (MNXR61356_i), EC 1.2.1.84
   2 H(+) + acyl-CoA + 2 NADPH <=> CoA + 2 NADP(+) + fatty alcohol  (intracellular)
   Genes: MetaCyc_GJVV_3135_MONOMER
   KEGG R10104

40. MNXR22990_i, EC 1.3.1.34
   H(+) + NADPH + a trans-2,trans-4-dienoyl-CoA <=> a trans-2-enoyl-CoA + NADP(+)  (intracellular)
   Genes: MetaCyc_GJVV_1090_MONOMER

41. MNXR20333_i, EC 4.2.1.17, 4.2.1.74
   H2O + a trans-2-enoyl-CoA <=> a (3S)-3-hydroxyacyl-CoA  (intracellular)
   Genes: MetaCyc_GJVV_1483_MONOMER or MetaCyc_GJVV_2427_MONOMER or MetaCyc_GJVV_1486_MONOMER or MetaCyc_GJVV_1522_MONOMER or MetaCyc_GJVV_1523_MONOMER or MetaCyc_GJVV_1605_MONOMER or MetaCyc_GJVV_1614_MONOMER or MetaCyc_GJVV_1638_MONOMER or MetaCyc_GJVV_1726_MONOMER or MetaCyc_GJVV_1734_MONOMER or MetaCyc_GJVV_2204_MONOMER or MetaCyc_GJVV_2849_MONOMER

42. MNXR20609_i, EC 5.1.2.3
   a (3R)-3-hydroxyacyl-CoA <=> a (3S)-3-hydroxyacyl-CoA  (intracellular)
   Genes: MetaCyc_GJVV_2770_MONOMER

43. MNXR61444_i, EC 1.1.1.211, 1.1.1.35
   H(+) + NADH(2-) + 3-oxo-fatty acyl-CoA(4-) <=> a (3S)-3-hydroxyacyl-CoA + NAD(+)  (intracellular)
   Genes: MetaCyc_GJVV_321_MONOMER or MetaCyc_GJVV_1480_MONOMER

44. MNXR61460_i, EC 1.2.1.27
   H(+) + NADH(2-) + bicarbonate + propanoyl-CoA <=> CoA + H2O + 2-methyl-3-oxopropanoate + NAD(+)  (intracellular)
   Genes: MetaCyc_GJVV_1518_MONOMER

45. MNXR62331_i, EC 1.2.1.27
   H(+) + NADH(2-) + bicarbonate + propanoyl-CoA <=> CoA + H2O + NAD(+) + (S)-methylmalonate semialdehyde  (intracellular)

46. MNXR24085_i, EC 1.14.13.1
   2 H(+) + NADH(2-) + 5-chlorosalicylate + dioxygen <=> CO(2) + H2O + 4-chlorocatechol + NAD(+)  (intracellular)
   Genes: MetaCyc_GJVV_928_MONOMER or MetaCyc_GJVV_1353_MONOMER

47. MNXR24084_i, EC 1.14.13.1
   2 H(+) + NADH(2-) + 4-chlorosalicylate + dioxygen <=> CO(2) + H2O + 4-chlorocatechol + NAD(+)  (intracellular)
   Genes: MetaCyc_GJVV_928_MONOMER or MetaCyc_GJVV_1353_MONOMER

48. MNXR64045_i, EC 2.3.1.41
   a cis-delta5-C24:1-[acp] + a malonyl-[acp] <=> a cis-delta7-3-oxo-C26:1-[acp] + CO(2) + holo-[acyl-carrier protein]  (intracellular)
   Genes: MetaCyc_GJVV_541_MONOMER or MetaCyc_GJVV_544_MONOMER or MetaCyc_GJVV_829_MONOMER or MetaCyc_GJVV_1981_MONOMER

49. MNXR64052_i, EC 1.1.1.100
   H(+) + a cis-delta7-3-oxo-C26:1-[acp] + NADPH <=> a cis-delta7-3-hydroxyC26:1-[acp] + NADP(+)  (intracellular)
   Genes: MetaCyc_GJVV_44_MONOMER or MetaCyc_GJVV_543_MONOMER or MetaCyc_GJVV_821_MONOMER or MetaCyc_GJVV_933_MONOMER or MetaCyc_GJVV_1872_MONOMER

50. MNXR23932_i, EC 1.1.1.100
   H(+) + a 3-oxo-stearoyl-[acp] + NADPH <=> a (R)-3-hydroxystearoyl-[acp] + NADP(+)  (intracellular)
   Genes: MetaCyc_GJVV_44_MONOMER or MetaCyc_GJVV_543_MONOMER or MetaCyc_GJVV_821_MONOMER or MetaCyc_GJVV_933_MONOMER or MetaCyc_GJVV_1872_MONOMER

51. MNXR23933_i, EC 4.2.1.59
   a trans-octadec-2-enoyl-[acp] + H2O <=> a (R)-3-hydroxystearoyl-[acp]  (intracellular)
   Genes: MetaCyc_GJVV_544_MONOMER

52. MNXR22954_i, EC 1.3.1.34
   H(+) + NADP(+) + a trans-3-enoyl-CoA <=> a 2-trans-4-cis-dienoyl-CoA + NADPH  (intracellular)
   Genes: MetaCyc_GJVV_1564_MONOMER or MetaCyc_GJVV_1090_MONOMER

53. 5,6,7,8-tetrahydropteridine:NADP+ oxidoreductase (MNXR7654_i), EC 1.5.1.34
   H(+) + 6,7-dihydropteridine + NADPH <=> 5,6,7,8-tetrahydropteridine + NADP(+)  (intracellular)
   Genes: MetaCyc_GJVV_1822_MONOMER or MetaCyc_GJVV_2995_MONOMER
   KEGG R07355

54. MNXR23892_i, EC 1.1.1.100
   H(+) + a 3-oxo-cis-vaccenoyl-[acp] + NADPH <=> a (R)-3-hydroxy-cis-vaccenoyl-[acp] + NADP(+)  (intracellular)
   Genes: MetaCyc_GJVV_44_MONOMER or MetaCyc_GJVV_543_MONOMER or MetaCyc_GJVV_821_MONOMER or MetaCyc_GJVV_933_MONOMER or MetaCyc_GJVV_1872_MONOMER

55. MNXR23893_i, EC 4.2.1.59
   a (R)-3-hydroxy-cis-vaccenoyl-[acp] <=> a cis-vaccen-2-enoyl-[acp] + H2O  (intracellular)

56. MNXR23894_i
   H(+) + a cis-vaccen-2-enoyl-[acp] + NADPH <=> a cis-vaccenoyl-[acp] + NADP(+)  (intracellular)

57. MNXR37890_i, EC 3.1.2.14
   H(+) + cis-vaccenate + holo-[acyl-carrier protein] <=> a cis-vaccenoyl-[acp] + H2O  (intracellular)

58. MNXR22202_i, EC 1.3.1.34
   NADPH + a trans-2,trans-4-dienoyl-CoA <=> NADP(+) + a trans-3-enoyl-CoA  (intracellular)
   Genes: MetaCyc_GJVV_1090_MONOMER

59. MNXR61626_i, EC 1.1.1.157
   H(+) + NADPH + acetoacetyl-CoA <=> (S)-3-hydroxybutanoyl-CoA(4-) + NADP(+)  (intracellular)
   Genes: MetaCyc_GJVV_1603_MONOMER

60. MNXR62429_i, EC 1.1.1.35
   H(+) + NADH(2-) + acetoacetyl-CoA <=> (S)-3-hydroxybutanoyl-CoA(4-) + NAD(+)  (intracellular)
   Genes: MetaCyc_GJVV_321_MONOMER or MetaCyc_GJVV_1480_MONOMER

61. MNXR61936_i, EC 1.3.1.76
   2 H(+) + NADH(2-) + sirohydrochlorin <=> H(+) + precorrin-2(7-) + NAD(+)  (intracellular)
   Genes: MetaCyc_GJVV_2720_MONOMER

62. MNXR6043_i, EC 2.1.1.107
   S-adenosyl-L-homocysteine + precorrin-2(7-) <=> S-adenosyl-L-methionine + precorrin-1(8-)  (intracellular)
   Genes: MetaCyc_GJVV_2720_MONOMER

63. S-adenosyl-L-methionine:uroporphyrinogen-III C-methyltransferase (MNXR5475_i), EC 2.1.1.107
   H(+) + S-adenosyl-L-homocysteine + precorrin-1(8-) <=> S-adenosyl-L-methionine + uroporphyrinogen III(8-)  (intracellular)
   Genes: MetaCyc_GJVV_2720_MONOMER
   KEGG R07237

64. MNXR62389_i, EC 2.1.1.197
   S-adenosyl-L-homocysteine + malonyl-CoA methyl ester <=> S-adenosyl-L-methionine + malonyl-CoA  (intracellular)
   Genes: MetaCyc_GJVV_809_MONOMER

65. MNXR63809_i, EC 2.3.1.-
   holo-[acyl-carrier protein] + malonyl-CoA <=> CoA + a malonate decarboxylase (malonyl form)  (intracellular)
   Genes: MetaCyc_GJVV_1668_MONOMER

66. MNXR23977_i, EC 2.3.1.187
   malonate(2-) + a malonate decarboxylase (acetyl form) <=> acetate + a malonate decarboxylase (malonyl form)  (intracellular)
   Genes: MetaCyc_GJVV_1662_MONOMER

67. MNXR23978_i, EC 4.1.1.87
   H(+) + a malonate decarboxylase (malonyl form) <=> CO(2) + a malonate decarboxylase (acetyl form)  (intracellular)
   Genes: MetaCyc_GJVV_1662_MONOMER or MetaCyc_GJVV_1664_MONOMER or MetaCyc_GJVV_1665_MONOMER or MetaCyc_GJVV_1666_MONOMER

68. MNXR64038_i, EC 2.3.1.41
   a cis-docos-3-enoyl-[acp] + a malonyl-[acp] <=> a cis-delta5-3-oxo-C24:1-[acp] + CO(2) + holo-[acyl-carrier protein]  (intracellular)
   Genes: MetaCyc_GJVV_541_MONOMER or MetaCyc_GJVV_544_MONOMER or MetaCyc_GJVV_829_MONOMER or MetaCyc_GJVV_1981_MONOMER

69. MNXR64080_i, EC 1.1.1.100
   H(+) + a cis-delta5-3-oxo-C24:1-[acp] + NADPH <=> a cis-delta5-3-hydroxyC24:1-[acp] + NADP(+)  (intracellular)
   Genes: MetaCyc_GJVV_44_MONOMER or MetaCyc_GJVV_543_MONOMER or MetaCyc_GJVV_821_MONOMER or MetaCyc_GJVV_933_MONOMER or MetaCyc_GJVV_1872_MONOMER

70. MNXR20356_i, EC 1.18.1.2
   H(+) + an oxidized flavodoxin + NADPH <=> a reduced flavodoxin + NADP(+)  (intracellular)
   Genes: MetaCyc_GJVV_698_MONOMER or MetaCyc_GJVV_2110_MONOMER

71. MNXR24363_i
   H2O + dCTP(3-) + an oxidized flavodoxin <=> a reduced flavodoxin + CTP(3-)  (intracellular)

72. MNXR24364_i
   H2O + an oxidized flavodoxin + dUTP(3-) <=> UTP (3-) + a reduced flavodoxin  (intracellular)

73. MNXR24366_i
   H2O + dGTP(3-) + an oxidized flavodoxin <=> a reduced flavodoxin + GTP  (intracellular)

74. MNXR24365_i
   H2O + dATP + an oxidized flavodoxin <=> ATP + a reduced flavodoxin  (intracellular)

75. MNXR14429_i, EC 3.1.3.2, 3.6.1.29, 3.6.1.5
   H(+) + 2 H(+) + UMP(2-) + 2 phosphate <=> UTP (3-) + 2 H2O  (intracellular)

76. MNXR24870_i, EC 2.7.7.59
   diphosphate(3-) + a uridylylated PII protein <=> a PII protein + UTP (3-)  (intracellular)
   Genes: MetaCyc_GJVV_1960_MONOMER

77. MNXR63932_i, EC 2.7.7.41
   H(+) + a 1,2-diacylglycerol-3-phosphate + CTP(3-) <=> diphosphate(3-) + a CDP-2,3,4-saturated-diacylglycerol  (intracellular)
   Genes: MetaCyc_GJVV_1304_MONOMER or MetaCyc_GJVV_1579_MONOMER

78. MNXR63877_i
   ATP + octanoate + lipoylprotein <=> diphosphate(3-) + AMP + a [lipoyl-carrier protein] N6-octanoyl-L-lysine  (intracellular)

79. MNXR63989_i, EC 2.3.1.181
   an octanoyl-[acp] + lipoylprotein <=> a [lipoyl-carrier protein] N6-octanoyl-L-lysine + holo-[acyl-carrier protein]  (intracellular)
   Genes: MetaCyc_GJVV_2713_MONOMER

80. MNXR63990_i, EC 2.8.1.8
   2 5'-deoxyadenosine + 2 L-methionine zwitterion + a [lipoyl-carrier protein] N6-lipoyl-L-lysine <=> 2 S-adenosyl-L-methionine + a [lipoyl-carrier protein] N6-octanoyl-L-lysine + 2 hydrogen sulfide  (intracellular)
   Genes: MetaCyc_GJVV_958_MONOMER or MetaCyc_GJVV_2138_MONOMER

81. MNXR56999_i, EC 2.1.1.34
   H(+) + a 2'-O-methylguanosine18 in tRNA + S-adenosyl-L-homocysteine <=> S-adenosyl-L-methionine + a guanosine18 in tRNA  (intracellular)
   Genes: MetaCyc_GJVV_2719_MONOMER

82. MNXR61481_i, EC 2.1.1.113
   H(+) + S-adenosyl-L-homocysteine + a DNA-N4-methylcytosine <=> DNA-Cytosines + S-adenosyl-L-methionine  (intracellular)
   Genes: MetaCyc_GJVV_3180_MONOMER

83. MNXR710_i, EC 2.1.1.163
   H(+) + S-adenosyl-L-homocysteine + menaquinol-8 <=> S-adenosyl-L-methionine + 2-demethylmenaquinol-8  (intracellular)
   Genes: MetaCyc_GJVV_1997_MONOMER

84. MNXR52141_i, EC 2.1.1.-, 2.1.1.163
   S-adenosyl-L-homocysteine + a menaquinone <=> a demethylmenaquinone + S-adenosyl-L-methionine  (intracellular)
   Genes: MetaCyc_GJVV_1997_MONOMER

85. R02961 (MNXR19359_i), EC 2.1.1.72
   H(+) + DNA-6-Methyl-Amino-Purines + S-adenosyl-L-homocysteine <=> DNA-Adenines + S-adenosyl-L-methionine  (intracellular)
   Genes: MetaCyc_GJVV_3180_MONOMER or MetaCyc_GJVV_241_MONOMER or MetaCyc_GJVV_1923_MONOMER
   KEGG R02961

86. MNXR24845_i, EC 2.1.1.33
   S-adenosyl-L-homocysteine + N7-methylguanine46 in tRNA <=> guanine46 in tRNA + S-adenosyl-L-methionine  (intracellular)
   Genes: MetaCyc_GJVV_1230_MONOMER

87. MNXR57397_i, EC 2.1.1.187
   H(+) + N1-methylguanine745 in 23S rRNA + S-adenosyl-L-homocysteine <=> guanine745 in 23S rRNA + S-adenosyl-L-methionine  (intracellular)
   Genes: MetaCyc_GJVV_3114_MONOMER

88. S-adenosyl-L-methionine:tRNA 5-methylaminomethyl-2-thiouridine methyltransferase (MNXR59168_i), EC 2.1.1.61
   H(+) + S-adenosyl-L-homocysteine + tRNA containing 5-methylaminomethyl-2-thiouridylate <=> S-adenosyl-L-methionine + a tRNA containing 5-aminomethyl-2-thiouridine  (intracellular)
   Genes: MetaCyc_GJVV_1154_MONOMER
   KEGG R00601

89. 2.1.1.61-RXN (_2.1.1.61-RXN)
   polynucleotide + S-adenosyl-L-methionine <=> S-adenosyl-L-homocysteine + tRNA containing 5-methylaminomethyl-2-thiouridylate  (intracellular)
   Genes: MetaCyc_GJVV_1154_MONOMER

90. MNXR35271_i, EC 2.1.1.64
   H(+) + S-adenosyl-L-homocysteine + ubiquinol-9 <=> S-adenosyl-L-methionine + 3-demethylubiquinol-9  (intracellular)
   Genes: MetaCyc_GJVV_46_MONOMER

91. MNXR13760_i, EC 2.1.1.64
   H(+) + S-adenosyl-L-homocysteine + ubiquinol-6 <=> S-adenosyl-L-methionine + 3-demethylubiquinol-6  (intracellular)
   Genes: MetaCyc_GJVV_46_MONOMER

92. MNXR23725_i, EC 2.1.1.64
   H(+) + S-adenosyl-L-homocysteine + ubiquinol-10 <=> S-adenosyl-L-methionine + 3-demethylubiquinol-10  (intracellular)
   Genes: MetaCyc_GJVV_46_MONOMER

93. MNXR57386_i, EC 2.1.1.171
   H(+) + N2-methylguanine966 in 16S rRNA + S-adenosyl-L-homocysteine <=> guanine966 in 16S rRNA + S-adenosyl-L-methionine  (intracellular)
   Genes: MetaCyc_GJVV_657_MONOMER

94. MNXR24120_i, EC 2.4.99.17
   2 H(+) + an epoxyqueuosine34 in tRNA + adenine + L-methionine zwitterion <=> a 7-aminomethyl-7-deazaguanosine34 in tRNA + S-adenosyl-L-methionine  (intracellular)
   Genes: MetaCyc_GJVV_552_MONOMER

95. MNXR63854_i, EC 2.4.2.29
   7-ammoniomethyl-7-deazaguanine + a guanine34 in tRNA <=> a 7-aminomethyl-7-deazaguanosine34 in tRNA + guanine  (intracellular)
   Genes: MetaCyc_GJVV_551_MONOMER

96. MNXR62085_i, EC 2.4.2.29
   H(+) + queuine + a guanine34 in tRNA <=> guanine + queuosine at position 34 of a tRNA  (intracellular)
   Genes: MetaCyc_GJVV_551_MONOMER

97. MNXR49556_i
   an epoxyqueuosine34 in tRNA <=> queuosine at position 34 of a tRNA  (intracellular)
   Genes: MetaCyc_GJVV_1934_MONOMER

98. MNXR24172_i, EC 3.2.2.1
   H2O + guanosine <=> aldehydo-D-ribose + guanine  (intracellular)
   Genes: MetaCyc_GJVV_2236_MONOMER

99. MNXR6175_i, EC 3.2.2.3
   H2O + uridine <=> uracil + aldehydo-D-ribose  (intracellular)

100. MNXR62118_i, EC 2.7.1.15
   H(+) + ADP + D-ribose 5-phosphate <=> aldehydo-D-ribose + ATP  (intracellular)
   Genes: MetaCyc_GJVV_2241_MONOMER

101. MNXR24171_i, EC 3.2.2.1
   H2O + xanthosine <=> aldehydo-D-ribose + 9H-xanthine  (intracellular)
   Genes: MetaCyc_GJVV_2236_MONOMER

102. MNXR37246_i, EC 3.2.2.1
   H2O + purine ribonucleoside <=> aldehydo-D-ribose + purine nucleobase  (intracellular)
   Genes: MetaCyc_GJVV_2236_MONOMER

103. MNXR24255_i
   beta-D-ribose <=> aldehydo-D-ribose  (intracellular)

104. MNXR20463_i, EC 3.2.2.2
   H2O + inosine <=> aldehydo-D-ribose + hypoxanthine  (intracellular)

105. MNXR22786_i
   H(+) + ribose-1-arsenate + dihydrolipoate <=> lipoate + aldehydo-D-ribose + arsenite(1-)  (intracellular)
   Genes: MetaCyc_GJVV_3263_MONOMER

106. MNXR24028_i, EC 1.20.4.1
   H2O + arsenite(1-) + an oxidized glutaredoxin <=> a reduced glutaredoxin + arsenate(2-)  (intracellular)
   Genes: MetaCyc_GJVV_3263_MONOMER

107. MNXR26379_i, EC 1.17.1.4
   2 H(+) + NADH(2-) + urate <=> 9H-xanthine + H2O + NAD(+)  (intracellular)
   Genes: MetaCyc_GJVV_2311_MONOMER or MetaCyc_GJVV_2312_MONOMER

108. MNXR20832_i, EC 1.14.13.1
   2 H(+) + NADH(2-) + 5-methylsalicylate + dioxygen <=> CO(2) + H2O + NAD(+) + 4-methylcatechol  (intracellular)
   Genes: MetaCyc_GJVV_928_MONOMER or MetaCyc_GJVV_1353_MONOMER

109. MNXR64034_i, EC 2.3.1.41
   a cis-delta11-C30:1-[acp] + a malonyl-[acp] <=> a cis-delta13-3-oxo-C32:1-[acp] + CO(2) + holo-[acyl-carrier protein]  (intracellular)
   Genes: MetaCyc_GJVV_541_MONOMER or MetaCyc_GJVV_544_MONOMER or MetaCyc_GJVV_829_MONOMER or MetaCyc_GJVV_1981_MONOMER

110. MNXR64039_i, EC 1.1.1.100
   H(+) + a cis-delta13-3-oxo-C32:1-[acp] + NADPH <=> a cis-delta13-3-hydroxyC32:1-[acp] + NADP(+)  (intracellular)
   Genes: MetaCyc_GJVV_44_MONOMER or MetaCyc_GJVV_543_MONOMER or MetaCyc_GJVV_821_MONOMER or MetaCyc_GJVV_933_MONOMER or MetaCyc_GJVV_1872_MONOMER

111. MNXR23888_i, EC 1.1.1.100
   H(+) + a 3-oxo-petroslinoyl-[acp] + NADPH <=> a (R)-3-hydroxypetroselinoyl-[acp] + NADP(+)  (intracellular)
   Genes: MetaCyc_GJVV_44_MONOMER or MetaCyc_GJVV_543_MONOMER or MetaCyc_GJVV_821_MONOMER or MetaCyc_GJVV_933_MONOMER or MetaCyc_GJVV_1872_MONOMER

112. MNXR64091_i, EC 1.1.1.100
   H(+) + a cis,cis-delta19,31-3-oxo-C50:2-[acp] + NADPH <=> a cis,cis-delta19,31-3-hydroxyC50:2-[acp] + NADP(+)  (intracellular)
   Genes: MetaCyc_GJVV_44_MONOMER or MetaCyc_GJVV_543_MONOMER or MetaCyc_GJVV_821_MONOMER or MetaCyc_GJVV_933_MONOMER or MetaCyc_GJVV_1872_MONOMER

113. Ferredoxin:NADP+ oxidoreductase (MNXR2293_i), EC 1.18.1.2
   H(+) + 2 reduced ferredoxin + NADP(+) <=> 2 oxidized ferredoxin + NADPH  (intracellular)
   Genes: MetaCyc_GJVV_698_MONOMER or MetaCyc_GJVV_2110_MONOMER
   KEGG R01195

114. L-glutamate:ferredoxin oxidoreductase (deaminating) (MNXR61343_i), EC 1.4.7.1
   3 H(+) + NH4(+) + 2 reduced ferredoxin + 2-oxoglutarate <=> 2 oxidized ferredoxin + H2O + L-glutamate  (intracellular)
   Genes: MetaCyc_GJVV_1832_MONOMER
   KEGG R10086

115. plastocyanin:ferredoxin oxidoreductase (light-dependent) (MNXR61180_i), EC 1.97.1.12
   reduced ferredoxin + an oxidized plastocyanin <=> oxidized ferredoxin + hnu + a reduced plastocyanin  (intracellular)
   KEGG R09542

116. MNXR26753_i, EC 1.10.3.9
   2 plastoquinol-9 + dioxygen <=> 2 plastoquinone-9 + 2 H2O + 4 hnu  (intracellular)

117. Plastoquinol:oxidized-plastocyanin oxidoreductase (MNXR60778_i), EC 1.10.9.1, 1.10.99.1
   2 H(+) + plastoquinol-9 + 2 an oxidized plastocyanin <=> 4 H(+) + plastoquinone-9 + 2 a reduced plastocyanin  (intracellular)
   KEGG R08409

118. MNXR61480_i, EC 1.2.7.3
   CO(2) + 2 reduced ferredoxin + succinyl-CoA <=> CoA + 2 oxidized ferredoxin + 2-oxoglutarate  (intracellular)

119. MNXR62712_i, EC 2.6.1.-
   H(+) + 2-oxoglutarate + an aminated amine donor <=> L-glutamate + a deaminated amine donor  (intracellular)

120. MNXR37834_i
   H2O + GDP-4-dehydro-6-deoxy-alpha-D-mannose(2-) + L-glutamate <=> 2 H(+) + GDP-D-perosamine + 2-oxoglutarate  (intracellular)
   Genes: MetaCyc_GJVV_94_MONOMER

121. MNXR61625_i
   CoA + 2-oxoglutarate + NAD(+) <=> NADH(2-) + CO(2) + succinyl-CoA  (intracellular)
   Genes: MetaCyc_GJVV_2665_MONOMER

122. MNXR61836_i, EC 2.3.1.37
   H(+) + glycine + succinyl-CoA <=> CoA + CO(2) + 5-aminolevulinate  (intracellular)
   Genes: MetaCyc_GJVV_808_MONOMER

123. MNXR61463_i, EC 1.2.4.4
   H(+) + 3-methyl-2-oxobutanoate + an [apo BCAA dehydrogenase E2 protein] N6-lipoyl-L-lysine <=> an [apo BCAA dehydrogenase E2 protein] N6-S-[2-methylpropanoyl]dihydrolipoyl-L-lysine + CO(2)  (intracellular)

124. MNXR19382_i, EC 2.3.1.168
   isobutyryl-CoA + an [apo BCAA dehydrogenase E2 protein] N6-dihydrolipoyl-L-lysine <=> an [apo BCAA dehydrogenase E2 protein] N6-S-[2-methylpropanoyl]dihydrolipoyl-L-lysine + CoA  (intracellular)

125. MNXR64033_i, EC 2.3.1.41
   a cis-delta7-C26:1-[acp] + a malonyl-[acp] <=> a cis-delta9-3-oxo-C28:1-[acp] + CO(2) + holo-[acyl-carrier protein]  (intracellular)
   Genes: MetaCyc_GJVV_541_MONOMER or MetaCyc_GJVV_544_MONOMER or MetaCyc_GJVV_829_MONOMER or MetaCyc_GJVV_1981_MONOMER

126. MNXR64035_i, EC 1.1.1.100
   H(+) + a cis-delta9-3-oxo-C28:1-[acp] + NADPH <=> a cis-delta9-3-hydroxyC28:1-[acp] + NADP(+)  (intracellular)
   Genes: MetaCyc_GJVV_44_MONOMER or MetaCyc_GJVV_543_MONOMER or MetaCyc_GJVV_821_MONOMER or MetaCyc_GJVV_933_MONOMER or MetaCyc_GJVV_1872_MONOMER

127. MNXR64086_i, EC 1.1.1.100
   H(+) + a cis-delta17-3-oxo-C36:1-[acp] + NADPH <=> a cis-delta17-3-hydroxyC36:1-[acp] + NADP(+)  (intracellular)
   Genes: MetaCyc_GJVV_44_MONOMER or MetaCyc_GJVV_543_MONOMER or MetaCyc_GJVV_821_MONOMER or MetaCyc_GJVV_933_MONOMER or MetaCyc_GJVV_1872_MONOMER

128. MNXR20300_i, EC 1.3.1.34
   H(+) + trans-Δ2, cis-Δ4-decadienoyl-CoA + NADPH <=> NADP(+) + trans-dec-2-enoyl-CoA  (intracellular)
   Genes: MetaCyc_GJVV_1564_MONOMER or MetaCyc_GJVV_1090_MONOMER

129. MNXR23882_i, EC 1.1.1.100
   H(+) + NADPH + a 3-oxo-palmitoyl-[acp] <=> an (R)-3-hydroxypalmitoyl-[acp] + NADP(+)  (intracellular)
   Genes: MetaCyc_GJVV_44_MONOMER or MetaCyc_GJVV_543_MONOMER or MetaCyc_GJVV_821_MONOMER or MetaCyc_GJVV_933_MONOMER or MetaCyc_GJVV_1872_MONOMER

130. MNXR20008_i, EC 4.2.1.59
   H2O + a trans hexadecenoyl-[acp] <=> an (R)-3-hydroxypalmitoyl-[acp]  (intracellular)
   Genes: MetaCyc_GJVV_544_MONOMER

131. MNXR64085_i, EC 1.1.1.100
   H(+) + a cis,cis-delta11,29-3-oxo-C48:2-[acp] + NADPH <=> a cis,cis-delta11,29-3-hydroxy C48:2-[acp] + NADP(+)  (intracellular)
   Genes: MetaCyc_GJVV_44_MONOMER or MetaCyc_GJVV_543_MONOMER or MetaCyc_GJVV_821_MONOMER or MetaCyc_GJVV_933_MONOMER or MetaCyc_GJVV_1872_MONOMER

132. MNXR63284_i, EC 1.1.1.36
   H(+) + NADPH + acetoacetyl-CoA <=> (R)-3-hydroxybutanoyl-CoA(4-) + NADP(+)  (intracellular)
   Genes: MetaCyc_GJVV_821_MONOMER

133. MNXR61944_i, EC 2.3.1.86
   H(+) + NADH(2-) + acetyl-CoA(4-) + NADPH + malonyl-CoA <=> CoA + CO(2) + acyl-CoA + NADP(+) + NAD(+)  (intracellular)
   Genes: MetaCyc_GJVV_414_MONOMER or MetaCyc_GJVV_1487_MONOMER or MetaCyc_GJVV_2833_MONOMER

134. MNXR22988_i, EC 6.2.1.3
   diphosphate(3-) + AMP + acyl-CoA <=> CoA + ATP + oleate  (intracellular)
   Genes: MetaCyc_GJVV_1840_MONOMER or MetaCyc_GJVV_229_MONOMER or MetaCyc_GJVV_1636_MONOMER or MetaCyc_GJVV_1986_MONOMER

135. MNXR2010_i, EC 6.2.1.3
   diphosphate(3-) + AMP + oleoyl-CoA(4-) <=> CoA + ATP + oleate  (intracellular)
   Genes: MetaCyc_GJVV_229_MONOMER or MetaCyc_GJVV_1636_MONOMER or MetaCyc_GJVV_1986_MONOMER

136. MNXR22837_i, EC 2.1.1.-
   H(+) + dihydrosterculate + S-adenosyl-L-homocysteine <=> S-adenosyl-L-methionine + oleate  (intracellular)
   Genes: MetaCyc_GJVV_1541_MONOMER

137. MNXR23718_i, EC 2.1.1.64
   H(+) + ubiquinol-7 + S-adenosyl-L-homocysteine <=> S-adenosyl-L-methionine + 3-demethylubiquinol-7  (intracellular)
   Genes: MetaCyc_GJVV_46_MONOMER

138. MNXR21696_i, EC 2.1.1.64
   H(+) + an ubiquinol + S-adenosyl-L-homocysteine <=> S-adenosyl-L-methionine + a demethylated ubiquinol  (intracellular)
   Genes: MetaCyc_GJVV_46_MONOMER

139. MNXR1632_i, EC 2.1.1.64
   H(+) + S-adenosyl-L-homocysteine + ubiquinol-8 <=> S-adenosyl-L-methionine + 3-demethylubiquinol-8  (intracellular)

140. MNXR64212_i, EC 2.1.1.35
   H(+) + S-adenosyl-L-homocysteine + a tRNA containing 5-methyluridine54 <=> S-adenosyl-L-methionine + a tRNA uridine54  (intracellular)
   Genes: MetaCyc_GJVV_1556_MONOMER

141. S-Adenosyl-L-methionine:unsaturated-phospholipid methyltransferase (cyclizing) (MNXR19362_i), EC 2.1.1.79
   H(+) + S-adenosyl-L-homocysteine + a phospholipid cyclopropane fatty acid <=> a phospholipid olefinic fatty acid + S-adenosyl-L-methionine  (intracellular)
   Genes: MetaCyc_GJVV_1541_MONOMER
   KEGG R03411